Organism: Helianthus annuus
Source: MapMan bin assignment (PLAZA 5.0)

Genes assigned to this bin (1):
- HanXRQChr07g0197511

MapMan bin: Nucleotide metabolism > purines > catabolism > xanthine dehydrogenase (XDH)
Identifier: 6.1.5.4
Parent bin: Nucleotide metabolism > purines > catabolism
